# Melanogenesis - Thamnophis sirtalis (common garter snake)
KEGG pathway tsr04916
Organism: Thamnophis sirtalis (common garter snake) (Eukaryotes > Animals > Reptiles > Squamata)
Projected from a reference pathway through KEGG orthologs, so not all of it need apply to this organism.
Only part of this genome's gene assignments is listed here.
Class: Organismal Systems > Endocrine system

## Interactions and regulation (reference wiring, genes placed by orthology)
Key: -> activation, -| inhibition, => induced expression, =| repressed expression, --- binding, -+- dissociation, ..> indirect effect, -/- lost interaction, ... state change.
GNAS -> ADCY1 group (ADCY1, ADCY2, ADCY3, ADCY4, ADCY5, ADCY7, ADCY9, 106539925 [ADCY6], 106542281 [ADCY8])
WNT2B group (WNT2B, WNT3A, WNT3, WNT4, WNT5B, WNT5A, WNT6, WNT7A, WNT7B, WNT8B, WNT8A, WNT9A, WNT9B, WNT10A, WNT10B, WNT16, WNT1) -> FZD2 group (FZD2, FZD3, FZD4, FZD8, FZD5, FZD6, FZD1, FZD7, FZD10, FZD9, 106538357 [FZD9_10]) (phosphorylation)
FZD2 group -> GNAO1/106555020 [GNAQ] (phosphorylation)
GNAO1/106555020 [GNAQ] -> DVL3 (phosphorylation)
DVL3 -| GSK3B
GSK3B -| CTNNB1/106546688 [CTNNB1] (phosphorylation)
CTNNB1/106546688 [CTNNB1] -> TCF7 group (TCF7, TCF7L1, TCF7L2, LEF1)
TCF7 group => MITF
PRKACA/PRKACB -> the complex of EP300/CREBBP + CREB1 group (CREB1, CREB3L1, CREB3L4, CREB3L2) (phosphorylation)
the complex of EP300/CREBBP + CREB1 group => MITF
KITLG -> KIT/106556266 [KIT]
KIT/106556266 [KIT] -> HRAS group (HRAS, KRAS, NRAS, 106538715 [KRAS])
HRAS group -> RAF1
RAF1 -> MAP2K1/MAP2K2 (phosphorylation)
MAP2K1/MAP2K2 -> MAPK3/MAPK1 (phosphorylation)
MAPK3/MAPK1 -> MITF (phosphorylation)
MITF => TYR; TYRP1; DCT
EDNRB/106556195 [EDNRB] -> GNAO1 group (GNAO1, GNAI2, GNAI1, GNAI3)
GNAO1 group -> PLCB1 group (PLCB1, PLCB4, PLCB2, PLCB3, 106550123 [PLCB])
PLCB1 group is linked to CALM2 group (CALM2, CALML4, CALM1, 106541822 [CALM], 106550532 [CALM], 106550935 [CALM], 106550937 [CALM]) via Calcium cation
PLCB1 group is linked to PRKCA/PRKCB/PRKCG via Diacylglycerol
CALM2 group -> CAMK2G group (CAMK2G, CAMK2B, CAMK2A, CAMK2D)
PRKCA/PRKCB/PRKCG ..> PRKACA/PRKACB
PRKCB -> TYR (phosphorylation)

## Genes
WNT2B (106548888): protein Wnt-2b [K00182]
WNT3A (106538480): protein Wnt-3a [K00312]
WNT3 (106552230): wingless-type MMTV integration site family, member 3 [K00312]
WNT4 (106554369): protein Wnt-4 [K00408]
WNT5B (106550539): protein Wnt-5b [K00444]
WNT5A (106553936): protein Wnt-5a [K00444]
WNT6 (106540757): protein Wnt-6 [K00445]
TYR (106547651): tyrosinase [K00505; EC 1.14.18.1]
TYRP1 (106538421): 5,6-dihydroxyindole-2-carboxylic acid oxidase [K00506; EC 1.14.18.-]
WNT7A (106541265): wingless-type MMTV integration site family, member 7 [K00572]
WNT7B (106551536): wingless-type MMTV integration site family, member 7 [K00572]
WNT8B (106551034): protein Wnt-8b [K00714]
WNT8A (106553431): protein Wnt-8a [K00714]
WNT9A (106542568): protein Wnt-9a [K01064]
WNT9B (106547623): protein Wnt-9b [K01064]
WNT10A (106540756): protein Wnt-10a [K01357]
WNT10B (106549321): wingless-type MMTV integration site family, member 10 [K01357]
WNT16 (106541892): protein Wnt-16 [K01558]
DCT (106540695): L-dopachrome tautomerase [K01827; EC 5.3.3.12]
106546688: catenin beta 1 [K02105]
CTNNB1 (106551280): catenin beta 1 [K02105]
CALM2 (106538136): calmodulin [K02183]
CALML4 (106540856): calmodulin-like protein 4 [K02183]
106541822: calmodulin-like [K02183]
106550532: calmodulin-alpha-like [K02183]
106550935: calmodulin-beta-like [K02183]
106550937: calmodulin, striated muscle-like [K02183]
CALM1 (106553076): calmodulin [K02183]
FZD2 (106557238): frizzled-2 [K02235]
FZD3 (106555512): frizzled-3 [K02329]
DVL3 (106549609): LOW QUALITY PROTEIN: segment polarity protein dishevelled homolog DVL-3 [K02353]
FZD4 (106538135): frizzled-4 [K02354]
FZD8 (106543893): frizzled-8 [K02375]
FZD5 (106547600): frizzled-5 [K02375]
FZD6 (106555010): frizzled-6 isoform X1 [K02376]
FZD1 (106538303): frizzled-1 [K02432]
FZD7 (106539904): frizzled-7 [K02432]
TCF7 (106542632): transcription factor 7 [K02620]
PRKCA (106538799): protein kinase C alpha type [K02677; EC 2.7.11.13]
HRAS (106544570): GTPase HRas [K02833]
FZD10 (106538356): frizzled-10 [K02842]
106538357: frizzled-10 [K02842]
FZD9 (106542247): frizzled-9 [K02842]
GSK3B (106549019): glycogen synthase kinase-3 beta isoform X1 [K03083; EC 2.7.11.26]
WNT1 (106549320): wingless-type MMTV integration site family, member 1 [K03209]
EDNRB (106539431): endothelin receptor type B [K04198]
106556195: endothelin receptor type B [K04198]
PRKACA (106544707): cAMP-dependent protein kinase catalytic subunit alpha-like [K04345; EC 2.7.11.11]
PRKACB (106555867): cAMP-dependent protein kinase catalytic subunit beta isoform X1 [K04345; EC 2.7.11.11]
RAF1 (106541257): RAF proto-oncogene serine\/threonine-protein kinase-like [K04366; EC 2.7.11.1]
RAF1 (106542299): RAF proto-oncogene serine/threonine-protein kinase [K04366; EC 2.7.11.1]
MAP2K1 (106549118): dual specificity mitogen-activated protein kinase kinase 1 [K04368; EC 2.7.12.2]
MAP2K2 (106555305): dual specificity mitogen-activated protein kinase kinase 2 [K04369; EC 2.7.12.2]
MAPK3 (106539801): mitogen-activated protein kinase 1-like [K04371; EC 2.7.11.24]
MAPK1 (106554657): mitogen-activated protein kinase 1 [K04371; EC 2.7.11.24]
TCF7L1 (106539368): transcription factor 7-like 1 [K04490]
TCF7L2 (106550184): transcription factor 7-like 2 isoform X1 [K04491]
LEF1 (106556004): lymphoid enhancer-binding factor 1 isoform X1 [K04492]
EP300 (106537821): histone acetyltransferase p300 [K04498; EC 2.3.1.48]
CREBBP (106552133): CREB-binding protein isoform X1 [K04498; EC 2.3.1.48]
CAMK2G (106544195): calcium/calmodulin-dependent protein kinase type II subunit gamma isoform X1 [K04515; EC 2.7.11.17]
CAMK2B (106547696): calcium/calmodulin-dependent protein kinase type II subunit beta [K04515; EC 2.7.11.17]
CAMK2A (106547763): calcium/calmodulin-dependent protein kinase type II subunit alpha [K04515; EC 2.7.11.17]
CAMK2D (106557171): calcium\/calmodulin-dependent protein kinase type II delta chain [K04515; EC 2.7.11.17]
GNAO1 (106555791): guanine nucleotide-binding protein G(o) subunit alpha [K04534]
GNAI2 (106539143): guanine nucleotide-binding protein G(i) subunit alpha-2 [K04630]
GNAI1 (106543690): guanine nucleotide-binding protein G(i) subunit alpha-1 [K04630]
GNAI3 (106556950): guanine nucleotide-binding protein G(k) subunit alpha [K04630]
GNAS (106537887): guanine nucleotide-binding protein G(s) subunit alpha isoform X1 [K04632]
106555020: guanine nucleotide-binding protein G(q) subunit alpha [K04634]
KIT (106550391): mast/stem cell growth factor receptor Kit-like [K05091; EC 2.7.10.1]
106556266: mast/stem cell growth factor receptor Kit-like [K05091; EC 2.7.10.1]
POMC (106541774): proopiomelanocortin [K05228]
KITLG (106551302): KIT ligand [K05461]
PLCB1 (106541049): 1-phosphatidylinositol 4,5-bisphosphate phosphodiesterase beta-1 [K05858; EC 3.1.4.11]
PLCB4 (106542534): 1-phosphatidylinositol 4,5-bisphosphate phosphodiesterase beta-4 [K05858; EC 3.1.4.11]
PLCB1 (106543825): phosphatidylinositol phospholipase C, beta [K05858; EC 3.1.4.11]
PLCB2 (106544747): 1-phosphatidylinositol 4,5-bisphosphate phosphodiesterase beta-2 [K05858; EC 3.1.4.11]
106550123: phosphatidylinositol phospholipase C, beta [K05858; EC 3.1.4.11]
PLCB3 (106553941): phosphatidylinositol phospholipase C, beta [K05858; EC 3.1.4.11]
CREB1 (106549740): cyclic AMP-responsive element-binding protein 1-like [K05870]
106538715: GTPase KRas [K07827]
KRAS (106556456): GTPase KRas [K07827]
NRAS (106556469): GTPase NRas [K07828]
ADCY1 (106543976): adenylate cyclase type 1 [K08041; EC 4.6.1.1]
ADCY2 (106545186): adenylate cyclase type 2-like isoform X1 [K08042; EC 4.6.1.1]
ADCY3 (106555200): adenylate cyclase type 3 [K08043; EC 4.6.1.1]
ADCY4 (106549385): adenylate cyclase type 4 [K08044; EC 4.6.1.1]
ADCY5 (106553086): adenylate cyclase type 5 isoform X1 [K08045; EC 4.6.1.1]
106539925: adenylate cyclase type 6-like [K08046; EC 4.6.1.1]
ADCY7 (106554339): adenylate cyclase type 7 [K08047; EC 4.6.1.1]
106542281: adenylate cyclase type 8 [K08048; EC 4.6.1.1]
ADCY9 (106551564): adenylate cyclase type 9 [K08049; EC 4.6.1.1]
ASIP (106538614): agouti signaling protein [K08725]
CREB3L1 (106546013): cyclic AMP-responsive element-binding protein 3-like protein 1 [K09048]
CREB3L4 (106552868): cyclic AMP-responsive element-binding protein 3-like protein 4 [K09048]
CREB3L2 (106554690): cyclic AMP-responsive element-binding protein 3 [K09048]
MITF (106541555): microphthalmia-associated transcription factor isoform X1 [K09455]
PRKCB (106544999): protein kinase C beta type [K19662; EC 2.7.11.13]
PRKCG (106538053): protein kinase C gamma type [K19663; EC 2.7.11.13]
